Acetyl-CoA biosynthesis in Acidiphilium rubrum

Class: Metabolic intermediate biosynthesis. Proteins placed by automatic annotation (unreviewed entries).

Sub-pathway: acetyl-CoA from acetate
Step 1 of 2: acetate kinase (EC 2.7.2.1). Genes: ackA (SAMN05421828_12045, A0A8G2FH46)
  acetate + ATP = acetyl phosphate + ADP [RHEA:11352]
